Pyridoxal 5'-phosphate salvage in Salmonella enterica subsp. enterica serovar Typhimurium str. SL1344

Class: Cofactor metabolism. Proteins placed by automatic annotation (unreviewed entries).

Sub-pathway: pyridoxal 5'-phosphate from pyridoxal
Step 1 of 1: pyridoxal kinase (EC 2.7.1.35). Genes: pdxY (SL1344_1382, A0A0H3NB37)
  pyridoxal + ATP = pyridoxal 5'-phosphate + ADP + H(+) [RHEA:10224]
Step 1 of 1: pyridoxal kinase (EC 2.7.1.35). Genes: pdxK (SL1344_2398, A0A0H3NE48)
  pyridoxal + ATP = pyridoxal 5'-phosphate + ADP + H(+) [RHEA:10224]
  pyridoxamine + ATP = pyridoxamine 5'-phosphate + ADP + H(+) [RHEA:25104]
  pyridoxine + ATP = pyridoxine 5'-phosphate + ADP + H(+) [RHEA:25108]

Sub-pathway: pyridoxal 5'-phosphate from pyridoxine 5'-phosphate
Step 1 of 1: pyridoxal 5'-phosphate synthase (EC 1.4.3.5). Genes: pdxH (SL1344_1380, A0A0H3NL19)
  pyridoxine 5'-phosphate + O2 = pyridoxal 5'-phosphate + H2O2 [RHEA:15149]
  pyridoxamine 5'-phosphate + O2 + H2O = pyridoxal 5'-phosphate + H2O2 + NH4(+) [RHEA:15817]
